Heparin biosynthesis in Rodentolepis nana

Class: Glycan metabolism. Proteins placed by automatic annotation (unreviewed entries).

Other members. Genes: HNAJ_LOCUS3899 (A0A0R3TA10), HNAJ_LOCUS7337 (A0A0R3TJQ7)
